Carbohydrates and related molecules in Saccharomonospora marina XMU15
Subsystem of EMBL GEMs Saccharomonospora marina XMU15, a genome-scale metabolic model of Saccharomonospora marina XMU15. It holds 11 reactions and 5 genes.
The model file names no subsystems; reactions are grouped by the subsystem or pathway that their identifiers have in BiGG, VMH, KEGG or MetaCyc, so a group may be only a fragment of its pathway.

- H2O + NAD+ + Propanal -> 2 H+ + NADH + Propionate (n-C3:0) in the cytosol. Aldehyde dehydrogenase  propanal  NAD, encoded by WP_040925927.1.
- H2O + NAD+ + Aminoacetaldehyde -> Glycine + H+ + NADH in the cytosol. Aldehyde dehydrogenase  aminoacetaldehyde  NAD, encoded by WP_040925927.1.
- H2O + NAD+ + Hexanal -> 2 H+ + Hexanoate (n-C6:0) + NADH in the cytosol. Aldehyde dehydrogenase  hexanal  NAD (EC 1.2.1.3, 1.2.1.36, 1.2.1.48), encoded by WP_040925927.1.
- L-Arabinose + H+ + NADPH <-> NADP+ + L Arabinitol in the cytosol. Arabinose reductase (EC 1.1.1.2, 1.1.1.21), encoded by WP_009153930.1.
- 2 Glyoxylate + H+ -> CO2 + 2 Hydroxy 3 oxopropanoate in the cytosol. Glyoxalate carboligase (EC 4.1.1.47), encoded by WP_009152759.1.
- (R)-Glycerate + NAD+ <-> H+ + NADH + 2 Hydroxy 3 oxopropanoate in the cytosol. 2 hydroxy 3 oxopropionate reductase  NAD (EC 1.1.1, 1.1.1.60), no gene assigned.
- ATP + 2-Inosose -> ADP + Dihydroxyacetone phosphate + 2 H+ + Malonate semialdehyde in the cytosol. Inositol catabolic reactions  lumped, no gene assigned.
- 2-Methylcitrate <-> Methylisocitrate in the cytosol. Methyl cis aconitase, no gene assigned.
- Beta D glucose 6 phosphate <-> Beta D Glucose 1 phosphate in the cytosol. B phosphoglucomutase (EC 5.4.2.6), no gene assigned.
- H2O + Salicin 6-phosphate -> D-Glucose 6-phosphate + 2 Hydroxymethyl phenol in the cytosol. Salicin 6 phosphate glucohydrolase (EC 3.2.1.86), encoded by WP_009155810.1.
- H+ + L-tartrate -> CO2 + (R)-Glycerate in the cytosol. Tartrate decarboxylase (EC 4.1.1.73), encoded by WP_009155865.1.